A KEGG organism pathway
Organism: Capra hircus (goat) (Eukaryotes > Animals > Mammals > Artiodactyla)
Genes are placed on KEGG's reference pathway by orthology. The organism may not use every step.

Interactions and regulation (reference wiring, genes placed by orthology)
  Key: -> activation, -| inhibition, => induced expression, =| repressed expression, --- binding, -+- dissociation, ..> indirect effect, -/- lost interaction, ... state change.
  Tetrahydrobiopterin is linked to NOS3 (relation type not given)
  NOS3 -> Nitric oxide
  Heparan sulfate/Chondroitin sulfate/Hyaluronate --- GPC1/SDC1/SDC4
  GPC1/SDC1/SDC4 -> the complex of NOS3 + CAV1/CAV2/CAV3 + CALM3 group (CALM3, CALML4, CALM2, CALM1, CALML6, 102175311 [CALM], 106502751 [CALM]) + HSP90AA1/HSP90AB1/HSP90B1 (indirect effect)
  Calcium cation -> NOS3 (indirect effect)
  KEAP1 -+- NFE2L2
  NFE2L2 => HMOX1; MGST3 group (MGST3, MGST2, GSTM3, GSTO2, MGST1, 100861222 [GST], 102173702 [GST], 102174170 [GST], 102174444 [GST], 102174708 [GST], 102175171 [GST], 102178383 [GST], 102179973 [GST], 102185621 [GST], 102189370 [GST], 102189813 [GST], 102190016 [GST], 102190481 [GST], 106503993 [GST], 108633298 [GST], 108637838 [GST], 100861197 [GSTP], 102184041 [GSTP]); NQO1; SQSTM1; TXN2/TXN; NOS3; NPPC; ASS1; THBD; PLAT
  PECAM1 -> PIK3CA group (PIK3CA, PIK3CD, PIK3CB, PIK3R2, PIK3R3, PIK3R1) (indirect effect)
  PIK3CA group -> AKT1/AKT3/AKT2; ITGA2B/ITGAV/ITGB3 (indirect effect)
  AKT1/AKT3/AKT2 -> NOS3 (phosphorylation)
  ITGA2B/ITGAV/ITGB3 -> SRC
  SRC -> PTK2 (phosphorylation)
  PTK2 -> AKT1/AKT3/AKT2 (indirect effect)
  PTK2 -> ARHGEF2
  ARHGEF2 -> RHOA
  RHOA -> ACTG1/ACTB
  the complex of CDH5 + KDR + CTNNB1 -> PRKAA2/PRKAA1; PIK3CA group (indirect effect)
  MAP2K5 -> MAPK7 (phosphorylation)
  MAPK7 -> NFE2L2 (phosphorylation)
  MEF2A/MEF2C => KLF2
  KLF2 => HMOX1; MGST3 group; NQO1; SQSTM1; TXN2/TXN; NOS3; NPPC; ASS1; THBD; PLAT
  KLF2 --- NFKB1/RELA
  NFKB1/RELA => MMP2/MMP9; CTSL/CTSV; 102175889 [CCL2]; 102174895 [VCAM1]/102175177 [VCAM1]; ICAM1; SELE; TNF; IL1A/IL1B; IFNG; PDGFA/PDGFB; EDN1; VEGFA
  NFE2L2 -> DUSP1 (indirect effect)
  DUSP1 -| MAPK8/MAPK9/MAPK10; MAPK13 group (MAPK13, MAPK12, MAPK11, MAPK14) (phosphorylation)
  MAPK13 group -> FOS/JUN (phosphorylation)
  FOS/JUN => MMP2/MMP9; CTSL/CTSV; 102175889 [CCL2]; 102174895 [VCAM1]/102175177 [VCAM1]; ICAM1; SELE; TNF; IL1A/IL1B; IFNG; PDGFA/PDGFB; EDN1; VEGFA
  MAPK8/MAPK9/MAPK10 -> FOS/JUN (phosphorylation)
  the complex of CDH5 + PECAM1 + KDR -> ITGAV/ITGB3 (indirect effect)
  ITGAV/ITGB3 -> NFKB1/RELA (indirect effect)
  TNFRSF1A -> MAP3K7; MAP3K5 (indirect effect)
  MAP3K7 -> IKBKG/CHUK/IKBKB (phosphorylation)
  IKBKG/CHUK/IKBKB -> NFKB1/RELA (indirect effect)
  MAP3K5 -> MAP2K4/MAP2K7; MAP2K4/MAP2K6 (phosphorylation)
  MAP2K4/MAP2K6 -> MAPK13 group (phosphorylation)
  MAP2K4/MAP2K7 -> MAPK8/MAPK9/MAPK10 (phosphorylation)
  IL1R1/IL1R2 -> MAP3K7; MAP3K5 (indirect effect)
  TP53 --- SUMO1/SUMO2/SUMO3
  BMP4 -> BMPR2 group (BMPR2, ACVR2A, ACVR2B, ACVR1, BMPR1A, BMPR1B)
  BMPR2 group -> the complex of NOX1 + 102188617 [CYBA] + NCF1 + NCF2 + RAC1/RAC2/RAC3 (indirect effect)
  the complex of NOX1 + 102188617 [CYBA] + NCF1 + NCF2 + RAC1/RAC2/RAC3 -> Superoxide (indirect effect)
  Peroxynitrite -> PRKCZ (indirect effect)
  PRKCZ -| MAPK7 (phosphorylation)
  PRKCZ --- PIAS4
  the complex of PIAS4 + PRKCZ -> the complex of TP53 + SUMO1/SUMO2/SUMO3
  TP53 -| BCL2 (indirect effect)

Genes
  NQO1 (102173771): NAD(P)H dehydrogenase [quinone] 1 [K00355; EC 1.6.5.2]
  HMOX1 (100860951): heme oxygenase 1 [K00510; EC 1.14.14.18]
  MGST3 (100860758): microsomal glutathione S-transferase 3 [K00799; EC 2.5.1.18]
  100861222: glutathione S-transferase Mu 1 [K00799; EC 2.5.1.18]
  102173702: glutathione S-transferase A2 [K00799; EC 2.5.1.18]
  102174170: glutathione S-transferase A1 [K00799; EC 2.5.1.18]
  102174444: glutathione S-transferase A2 [K00799; EC 2.5.1.18]
  102174708: glutathione S-transferase A4-like [K00799; EC 2.5.1.18]
  102175171: glutathione S-transferase A4 [K00799; EC 2.5.1.18]
  102178383: glutathione S-transferase theta-1 [K00799; EC 2.5.1.18]
  102179973: glutathione S-transferase theta-4 [K00799; EC 2.5.1.18]
  MGST2 (102185021): microsomal glutathione S-transferase 2 isoform X1 [K00799; EC 2.5.1.18]
  102185621: glutathione S-transferase Mu 1 isoform X1 [K00799; EC 2.5.1.18]
  GSTM3 (102188913): glutathione S-transferase Mu 3 [K00799; EC 2.5.1.18]
  102189370: glutathione S-transferase omega-1 isoform X1 [K00799; EC 2.5.1.18]
  102189813: glutathione S-transferase Mu 1 [K00799; EC 2.5.1.18]
  102190016: glutathione S-transferase omega-1 [K00799; EC 2.5.1.18]
  102190481: glutathione S-transferase Mu 1 isoform X1 [K00799; EC 2.5.1.18]
  GSTO2 (102190488): glutathione S-transferase omega-2 [K00799; EC 2.5.1.18]
  106503993: glutathione S-transferase Mu 1 [K00799; EC 2.5.1.18]
  108633298: glutathione S-transferase Mu 1-like [K00799; EC 2.5.1.18]
  MGST1 (108636034): microsomal glutathione S-transferase 1 [K00799; EC 2.5.1.18]
  108637838: glutathione S-transferase theta-1 isoform X1 [K00799; EC 2.5.1.18]
  PIK3CA (102168391): phosphatidylinositol 4,5-bisphosphate 3-kinase catalytic subunit alpha isoform [K00922; EC 2.7.1.153]
  PIK3CD (102177551): phosphatidylinositol 4,5-bisphosphate 3-kinase catalytic subunit delta isoform isoform X1 [K00922; EC 2.7.1.153]
  PIK3CB (102185042): phosphatidylinositol 4,5-bisphosphate 3-kinase catalytic subunit beta isoform [K00922; EC 2.7.1.153]
  PLAT (102187371): tissue-type plasminogen activator [K01343; EC 3.4.21.68]
  CTSL (102185465): cathepsin L1 [K01365; EC 3.4.22.15]
  CTSV (102190225): cathepsin L2 precursor [K01365; EC 3.4.22.15]
  MMP2 (102184364): 72 kDa type IV collagenase [K01398; EC 3.4.24.24]
  MMP9 (102168469): matrix metalloproteinase-9 precursor [K01403; EC 3.4.24.35]
  ASS1 (100860879): argininosuccinate synthase [K01940; EC 6.3.4.5]
  CTNNB1 (102191742): catenin beta-1 [K02105]
  BCL2 (100861254): apoptosis regulator Bcl-2 [K02161]
  CALM3 (102169697): calmodulin [K02183]
  CALML4 (102171428): calmodulin-like protein 4 isoform X1 [K02183]
  CALM2 (102172164): calmodulin isoform X1 [K02183]
  102175311: calmodulin [K02183]
  CALM1 (102185007): calmodulin [K02183]
  CALML6 (102187248): LOW QUALITY PROTEIN: calmodulin-like protein 6 [K02183]
  106502751: calmodulin-like protein 3 [K02183]
  NFKB1 (102175660): nuclear factor NF-kappa-B p105 subunit isoform X1 [K02580]
  PIK3R2 (102170135): phosphatidylinositol 3-kinase regulatory subunit beta isoform X1 [K02649]
  PIK3R3 (102179343): phosphatidylinositol 3-kinase regulatory subunit gamma [K02649]
  PIK3R1 (102188710): phosphatidylinositol 3-kinase regulatory subunit alpha isoform X1 [K02649]
  TNF (100861232): tumor necrosis factor [K03156]
  TNFRSF1A (102190310): tumor necrosis factor receptor superfamily member 1A [K03158]
  TXN2 (102173536): thioredoxin, mitochondrial [K03671]
  TXN (102187487): thioredoxin [K03671]
  THBD (102182609): thrombomodulin [K03907]
  HSP90AA1 (100860851): heat shock protein HSP 90-alpha [K04079]
  HSP90AB1 (100861006): heat shock protein HSP 90-beta [K04079]
  PDGFA (102174268): platelet-derived growth factor subunit A isoform X1 [K04359]
  FOS (102171520): proto-oncogene c-Fos [K04379]
  IL1A (100861289): LOW QUALITY PROTEIN: interleukin-1 alpha [K04383]
  IL1R1 (102187231): interleukin-1 receptor type 1 [K04386]
  IL1R2 (102186601): interleukin-1 receptor type 2 isoform X1 [K04387]
  RAC1 (102173438): ras-related C3 botulinum toxin substrate 1 isoform X1 [K04392]
  MAP3K5 (102172156): mitogen-activated protein kinase kinase kinase 5 [K04426; EC 2.7.11.25]
  MAP3K7 (102172719): mitogen-activated protein kinase kinase kinase 7 isoform X2 [K04427; EC 2.7.11.25]
  MAP2K4 (102175799): dual specificity mitogen-activated protein kinase kinase 4 isoform X1 [K04430; EC 2.7.12.2]
  MAP2K7 (102173178): dual specificity mitogen-activated protein kinase kinase 7 isoform X1 [K04431; EC 2.7.12.2]
  MAP2K6 (102169516): dual specificity mitogen-activated protein kinase kinase 6 isoform X1 [K04433; EC 2.7.12.2]
  MAPK8 (100861087): mitogen-activated protein kinase 8 isoform X1 [K04440; EC 2.7.11.24]
  MAPK9 (102170408): mitogen-activated protein kinase 9 isoform X1 [K04440; EC 2.7.11.24]
  MAPK10 (102182774): mitogen-activated protein kinase 10 isoform X1 [K04440; EC 2.7.11.24]
  MAPK13 (100860996): mitogen-activated protein kinase 13 [K04441; EC 2.7.11.24]
  MAPK12 (102180926): mitogen-activated protein kinase 12 isoform X1 [K04441; EC 2.7.11.24]
  MAPK11 (102184510): mitogen-activated protein kinase 11 isoform X1 [K04441; EC 2.7.11.24]
  MAPK14 (102189174): mitogen-activated protein kinase 14 isoform X1 [K04441; EC 2.7.11.24]
  JUN (102185423): transcription factor AP-1 [K04448]
  TP53 (102169621): cellular tumor antigen p53 [K04451]
  MEF2C (102175290): myocyte-specific enhancer factor 2C [K04454]
  AKT1 (100860904): RAC-alpha serine/threonine-protein kinase [K04456; EC 2.7.11.1]
  AKT3 (102174051): RAC-gamma serine/threonine-protein kinase isoform X1 [K04456; EC 2.7.11.1]
  AKT2 (102187521): RAC-beta serine/threonine-protein kinase [K04456; EC 2.7.11.1]
  MAP2K5 (102170427): dual specificity mitogen-activated protein kinase kinase 5 isoform X1 [K04463; EC 2.7.12.2]
  MAPK7 (102180534): mitogen-activated protein kinase 7 isoform X1 [K04464; EC 2.7.11.24]
  CHUK (102181262): inhibitor of nuclear factor kappa-B kinase subunit alpha isoform X1 [K04467; EC 2.7.11.10]
  RHOA (102181169): transforming protein RhoA [K04513]
  IL1B (100860816): interleukin-1 beta [K04519]
  BMP4 (100860789): bone morphogenetic protein 4 precursor [K04662]
  ACVR2A (100860918): activin receptor type-2A [K04670; EC 2.7.11.30]
  BMPR2 (102173240): bone morphogenetic protein receptor type-2 [K04671; EC 2.7.11.30]
  BMPR1A (100861241): bone morphogenetic protein receptor type-1A precursor [K04673; EC 2.7.11.30]
  ACVR1 (100860926): activin receptor type-1 [K04675; EC 2.7.11.30]
  IFNG (100860815): interferon gamma precursor [K04687]
  RELA (102174096): transcription factor p65 [K04735]
  TRPV4 (102181145): transient receptor potential cation channel subfamily V member 4 [K04973]
  KDR (100860836): vascular endothelial growth factor receptor 2 [K05098; EC 2.7.10.1]
  VEGFA (100860957): vascular endothelial growth factor A isoform 1 precursor [K05448]
  NFE2L2 (102176737): nuclear factor erythroid 2-related factor 2 [K05638]
  ACTG1 (100860883): actin, cytoplasmic 2 [K05692]
  ACTB (102179831): actin, cytoplasmic 1 [K05692]
  SRC (102182890): proto-oncogene tyrosine-protein kinase Src isoform X1 [K05704; EC 2.7.10.2]
  PTK2 (102177814): focal adhesion kinase 1 isoform X1 [K05725; EC 2.7.10.2]
  SDC1 (102185011): syndecan-1 [K06257]
  CAV1 (100860749): caveolin-1 isoform X1 [K06278]
  PECAM1 (102179808): platelet/endothelial cell adhesion molecule [K06471]
  ITGA2B (102183451): integrin alpha-IIb isoform X1 [K06476]
  ITGAV (102187813): integrin alpha-V precursor [K06487]
  ICAM1 (102181113): intercellular adhesion molecule 1 [K06490]
  ITGB3 (102169417): integrin beta-3 [K06493]
  SELE (102170997): E-selectin [K06494]
  102174895: vascular cell adhesion protein 1 isoform X1 [K06527]
  102175177: vascular cell adhesion protein 1 isoform X1 [K06527]
  CDH5 (102174054): cadherin-5 isoform X2 [K06533]
  PRKAA2 (102171295): 5'-AMP-activated protein kinase catalytic subunit alpha-2 [K07198; EC 2.7.11.31]
  PRKAA1 (102181338): 5'-AMP-activated protein kinase catalytic subunit alpha-1 isoform X1 [K07198; EC 2.7.11.31]
  IKBKB (102177406): inhibitor of nuclear factor kappa-B kinase subunit beta isoform X1 [K07209; EC 2.7.11.10]
  IKBKG (102171591): NF-kappa-B essential modulator isoform X1 [K07210]
  RAC2 (102178149): ras-related C3 botulinum toxin substrate 2 [K07860]
  RAC3 (102178569): ras-related C3 botulinum toxin substrate 3 isoform X1 [K07861]
  NOX1 (102178048): NADPH oxidase 1 [K08008]
  102188617: cytochrome b-245 light chain [K08009]
  NCF2 (102171728): neutrophil cytosol factor 2 isoform X2 [K08010]
  NCF1 (102176291): neutrophil cytosol factor 1 [K08011]
  GPC1 (102180912): glypican 1 [K08107]
  MEF2A (102180703): myocyte-specific enhancer factor 2A [K09260]
  HSP90B1 (102179454): endoplasmin [K09487]
  KEAP1 (102182688): kelch-like ECH-associated protein 1 [K10456]
  SUMO1 (102173978): small ubiquitin-related modifier 1 isoform X2 [K12160]
  SUMO2 (102174875): small ubiquitin-related modifier 2 [K12160]
  SUMO3 (102189997): small ubiquitin-related modifier 3 [K12160]
  NPPC (100861580): C-type natriuretic peptide precursor [K12336]
  ARHGEF2 (102181739): rho guanine nucleotide exchange factor 2 isoform X1 [K12791]
  CAV2 (102176581): caveolin-2 isoform X1 [K12958]
  CAV3 (102189719): caveolin-3 [K12959]
  NOS3 (102185338): nitric oxide synthase, endothelial [K13242; EC 1.14.13.39]
  BMPR1B (100861211): bone morphogenetic protein receptor type-1B [K13578; EC 2.7.11.30]
  ACVR2B (102176275): activin receptor type-2B precursor [K13596; EC 2.7.11.30]
  SQSTM1 (102172251): sequestosome-1 [K14381]
  102175889: C-C motif chemokine 2 [K14624]
  PIAS4 (102175569): E3 SUMO-protein ligase PIAS4 [K16065; EC 2.3.2.27]
  SDC4 (102186321): syndecan 4 [K16338]
  EDN1 (102175912): endothelin-1 isoform X1 [K16366]
  MIR10B (104795711): microRNA 10 [K16864]
  MIR10A (104796563): microRNA 10 [K16864]
  PDGFB (102184232): platelet-derived growth factor subunit B isoform X2 [K17386]
  KLF2 (106502263): Krueppel-like factor 2 [K17845]
  PRKCZ (102186420): protein kinase C zeta type isoform X1 [K18952; EC 2.7.11.13]
  DUSP1 (102180080): dual specificity protein phosphatase 1 [K21278; EC 3.1.3.16, 3.1.3.48]
  100861197: glutathione S-transferase P [K23790; EC 2.5.1.18]
  102184041: glutathione S-transferase P isoform X1 [K23790; EC 2.5.1.18]

Name of this pathway: Fluid shear stress and atherosclerosis - Capra hircus (goat)
KEGG pathway chx05418
Class: Human Diseases > Cardiovascular disease

Shear stress represents the frictional force that the flow of blood exerts at the endothelial surface of the vessel wall and plays a central role in vascular biology and contributes to the progress of atherosclerosis. Sustained laminar flow with high shear stress upregulates expressions of endothelial cell (EC) genes and proteins that are protective against atherosclerosis. The key shear stress-induced transcription factors that govern the expression of these genes are Kruppel-like factor 2 (KLF2) and nuclear factor erythroid 2-like 2 (Nrf2). On the other hand, disturbed flow with associated reciprocating, low shear stress generally upregulates the EC genes and proteins that promote oxidative and inflammatory states in the artery wall, resulting in atherogenesis. Important transcriptional events that reflect this condition of ECs in disturbed flow include the activation of activator protein 1 (AP-1) and nuclear factor kappaB (NF-kappaB).
